Organism: Lonicera japonica
Source: MapMan bin assignment (PLAZA 5.0)

Adenosine deamination (2):
Lj5A749G38 Lj7C516G5

Histidine-tRNA maturation (4):
Lj7A96G45, Lj7A96T47, Lj7C160G16, Lj8A365T11

TRNA-derived fragment biogenesis (5):
Lj8A359T14, Lj6C787G16, Lj2C1110T5, Lj1C106G1, Lj6A787T60

N6-threonylcarbamoylation (9):
Lj1A191G19, Lj9A730G48, Lj6C12T9, Lj5C209T13, Lj6C18T11, Lju41C52G13, Lj7C531T10, Lj3A581T22, Lj1A49T61

Pseudouridylation (21):
Lj1A524T17, Lj1C522G9, Lj2A1097G33, Lj2A91G56, Lj4A15G44, Lj4A801T43, Lj4C16G12, Lj5A92G46, Lj5C266T4, Lj6A702T41, Lj7A601T102, Lj7C387T6, Lj7C488G4, Lj8A97G46, Lj9A322T58, Lj9A5T15, Lj9C221T2, Lju50A23T26, Lju50A23T28, Lju926C10T1, Lju926P10T13

Dihydrouridylation (3):
Lj4C174T3 Lj5A188T39 Lj7A573G28

Thiolation (7):
Lj4A14T52, Lj9A176T24, Lj2A15G76, Lju1319A3G37, Lj1A365T16, Lj1A365T17, Lju124A41G42

Methylthiolation (1):
Lj7A623G45

TRNA methylation (27):
Lj1A1246T23, Lj1A48T56, Lj1C11T12, Lj1C48G4, Lj2A1029T35, Lj2A541T60, Lj2C1214G2, Lj2C541T5, Lj2P347T15, Lj3A845G93, Lj3C845T19, Lj3C956T0, Lj4A122T65, Lj4A25T52, Lj5A244T54, Lj5A50G63, Lj7A259G18, Lj7A595G65, Lj7A641G79, Lj7C259G6, Lj7C264T3, Lj8C162T8, Lj8C277G4, Lj9A317G73, Lju41A18T48,
Lju41A38T12, Lju41C18T12

MRNA methylation (21):
Lj1A1205T55, Lj9C735G12, Lj9P735G46, Lj5A266T85, Lj9P734T6, Lj1A1205G57, Lj2A78G31, Lj3C838G11, Lj8A722G14, Lj8C201G21, Lj2C1180G5, Lj9C731T4, Lj5C797G5, Lj9C731T3, Lj9A7G35, Lj5A128T62, Lju50C28G3, Lj1C1227G9, Lj6C698G16, Lj9A305T40, Lj4C218G4

Acetylation (2):
Lju41A40T23, Lju50C14G5

MapMan bin: RNA processing > RNA modification
Identifier: 16.5
Parent bin: RNA processing
Child terms with annotated genes: RNA processing > RNA modification > adenosine deamination (2); RNA processing > RNA modification > histidine-tRNA maturation (4); RNA processing > RNA modification > tRNA-derived fragment biogenesis (5); RNA processing > RNA modification > N6-threonylcarbamoylation (9); RNA processing > RNA modification > pseudouridylation (21); RNA processing > RNA modification > dihydrouridylation (3); RNA processing > RNA modification > thiolation (7); RNA processing > RNA modification > methylthiolation (1); RNA processing > RNA modification > tRNA methylation (27); RNA processing > RNA modification > mRNA methylation (21); RNA processing > RNA modification > acetylation (2)
